16bestgem Desmarestia herbacea MALE: (9Z)-tricosene biosynthesis
Organism: Desmarestia herbacea
4 reactions and 14 genes.

1. 3-oxo-(11Z)-icos-11-enoyl-CoA synthase (RXN-13322)
   malonyl-CoA + oleoyl-CoA + H+ => (11Z)-3-oxoicosa-11-enoyl-CoA + CO2 + CoA  (cytosol)
   Genes: (D_herbacea_M_contig400_10310_1) or (D_herbacea_M_contig58_13029_1) or (D_herbacea_M_contig22_5849_1) or (D_herbacea_M_contig13_1927_1) or (D_herbacea_M_contig145_2639_1) or (D_herbacea_M_contig180_4276_1 and D_herbacea_M_contig180_4275_1) or (D_herbacea_M_contig22_5848_1) or (D_herbacea_M_contig22_5847_1)

2. RXN-14484
   H+ + (11Z)-3-oxoicosa-11-enoyl-CoA + NADPH => 3R-hydroxy-(11Z)-eicos-11-enoyl-CoA + NADP+  (cytosol)
   Genes: (D_herbacea_M_contig208_5427_1) or (D_herbacea_M_contig52_12236_1)

3. RXN-14485
   3R-hydroxy-(11Z)-eicos-11-enoyl-CoA => (2E,11Z)-icosa-2,11-dienoyl-CoA + H2O  (cytosol)
   Genes: (D_herbacea_M_contig508_12056_1) or (D_herbacea_M_contig10_318_1)

4. RXN-14486
   (2E,11Z)-icosa-2,11-dienoyl-CoA + NADPH + H+ => (11Z)-icosenoyl-CoA + NADP+  (cytosol)
   Genes: D_herbacea_M_contig349_9166_1